Citric Acid Cycle in Sphingobium cloacae NBRC 102517
Subsystem of EMBL GEMs Sphingobium cloacae NBRC 102517, a genome-scale metabolic model of Sphingobium cloacae NBRC 102517. It holds 10 reactions and 10 genes.
The model file names no subsystems; reactions are grouped by the subsystem or pathway that their identifiers have in BiGG, VMH, KEGG or MetaCyc, so a group may be only a fragment of its pathway.

- CoA + S Succinyldihydrolipoamide -> Succinyl-CoA + Dihydrolipoamide in the cytosol. Oxoglutarate dehydrogenase (dihydrolipoamide S-succinyltransferase) (EC 2.3.1.61), encoded by WP_066516606.1.
- ATP + CoA + Succinate <-> ADP + Phosphate + Succinyl-CoA in the cytosol. Succinyl-CoA synthetase (ADP-forming) (EC 6.2.1.5), encoded by WP_066514661.1 and WP_066516607.1.
- Fumarate + H2O <-> L-Malate in the cytosol. Fumarase (EC 4.2.1.2), encoded by WP_066515026.1 or WP_066518214.1.
- L-Malate + NAD+ <-> H+ + NADH + Oxaloacetate in the cytosol. Malate dehydrogenase (EC 1.1.1.37), encoded by WP_066516608.1.
- Acetyl-CoA + H2O + Oxaloacetate -> Citrate + CoA + H+ in the cytosol. Citrate synthase (EC 2.3.3.3), encoded by WP_066515576.1.
- Citrate <-> Isocitrate in the cytosol. Aconitase (EC 4.2.1.3), encoded by WP_066514148.1.
- Cis-Aconitate + H2O <-> Isocitrate in the cytosol. Aconitase (half-reaction B, Isocitrate hydro-lyase) (EC 4.2.1.3), encoded by WP_066514148.1.
- Isocitrate + NADP+ <-> 2-Oxoglutarate + CO2 + NADPH in the cytosol. Isocitrate dehydrogenase (NADP) (EC 1.1.1.42), encoded by WP_066521006.1.
- Citrate <-> Cis-Aconitate + H2O in the cytosol. Aconitase (half-reaction A, Citrate hydro-lyase) (EC 4.2.1.3), encoded by WP_066514148.1.
- Citrate -> Acetate + Oxaloacetate in the cytosol. Citrate lyase (EC 4.1.3.6), encoded by WP_066515940.1.